Organism: Trichormus variabilis ATCC 29413, genome GCF_000204075.1 (Cyanobacteriota); 4 of 12 orthologous groups of one pathway present.

- RlmN, 23S rRNA A2503 and tRNA A37 adenine C2-methylase RlmN (COG0820; EC 2.1.1.192): AVA_RS14185 (WP_011319557.1, 355 aa)
- RlhA, 23S rRNA C2501 and tRNA U34 5'-hydroxylation protein RlhA/YrrN/YrrO (COG0826): AVA_RS01475 (WP_011317184.1, 837 aa)
- RluA, 23S rRNA- or tRNA-specific pseudouridine synthase RluA (COG0564; EC 5.4.99.28;EC 5.4.99.29): AVA_RS14810 (WP_011319672.1, 312 aa), AVA_RS15890 (WP_011319873.1, 549 aa)
- MrnC, 23S rRNA maturation mini-RNase III (COG1939; EC 3.1.26.-): AVA_RS22405 (WP_011321087.1, 161 aa)
Not found in this genome: RlmE (COG0293), RlmF (COG3129), RlmH (COG1576), RlmJ (COG2961), RlmK (COG1092), RlmL (COG0116), RlmM (COG2933), YhaM (COG3481)

Pathway or system: 23S rRNA modification.
